Guanine degradation in Vreelandella songnenensis

Class: Purine metabolism. Proteins placed by automatic annotation (unreviewed entries).

Sub-pathway: xanthine from guanine
Step 1 of 1: guanine deaminase (EC 3.5.4.3). Genes: B0H98_1022 (A0A2T0V5N6)
  guanine + H2O + H(+) = xanthine + NH4(+) [RHEA:14665]
